Organism: Tarenaya hassleriana
Source: SpiderflowerCyc enzyme list, placed on PMN pathways by enzyme name (computationally predicted pathway/genome database)

Reactions in order:
1. a dolichyl phosphate + UDP-N-acetyl-α-D-glucosamine => N-acetyl-α-D-glucosaminyl-diphosphodolichol + UMP (EC 2.7.8.15)
   no enzyme is linked to this step in the database
2. N-acetyl-α-D-glucosaminyl-diphosphodolichol + UDP-N-acetyl-α-D-glucosamine => N-acetyl-β-D-glucosaminyl-(1→4)-N-acetyl-α-D-glucosaminyl-diphosphodolichol + H+ + UDP (EC 2.4.1.141)
   enzyme: N-acetylglucosaminyldiphosphodolichol N-acetylglucosaminyltransferase, encoded by LOC104805865
3. N-acetyl-β-D-glucosaminyl-(1→4)-N-acetyl-α-D-glucosaminyl-diphosphodolichol + GDP-α-D-mannose => β-D-Man-(1→4)-β-D-GlcNAc-(1→4)-α-D-GlcNAc-diphosphodolichol + H+ + GDP (EC 2.4.1.142)
   enzyme: chitobiosyldiphosphodolichol beta-mannosyltransferase, encoded by LOC104808122
4. β-D-Man-(1→4)-β-D-GlcNAc-(1→4)-α-D-GlcNAc-diphosphodolichol + GDP-α-D-mannose => α-D-Man-(1→3)-β-D-Man-(1→4)-β-D-GlcNAc-(1→4)-α-D-GlcNAc-diphosphodolichol + H+ + GDP (EC 2.4.1.132)
   enzyme: GDP-Man:Man1GlcNAc2-PP-dolichol alpha-1,3-mannosyltransferase, encoded by LOC104812317
5. α-D-Man-(1→3)-β-D-Man-(1→4)-β-D-GlcNAc-(1→4)-α-D-GlcNAc-diphosphodolichol + GDP-α-D-mannose => α-D-Man-(1→3)-[α-D-Man-(1→6)]-α-D-Man-(1→4)-β-D-GlcNAc-(1→4)-α-D-GlcNAc-diphosphodolichol + H+ + GDP (EC 2.4.1.257)
   enzyme: GDP-Man:Man2GlcNAc2-PP-dolichol alpha-1,6-mannosyltransferase, encoded by LOC104812317
6. α-D-Man-(1→3)-[α-D-Man-(1→6)]-α-D-Man-(1→4)-β-D-GlcNAc-(1→4)-α-D-GlcNAc-diphosphodolichol + 2 GDP-α-D-mannose => α-D-Man-(1→2)-α-D-Man-(1→2)-α-D-Man-(1→3)-[α-D-Man-(1→6)]-β-D-Man-(1→4)-β-D-GlcNAc-(1→4)-α-D-GlcNAc-diphosphodolichol + 2 GDP + 2 H+ (EC 2.4.1.131)
   enzyme: DP-Man:Man3GlcNAc2-PP-dolichol alpha-1,2-mannosyltransferase, encoded by LOC104810111
7. α-D-Man-(1→2)-α-D-Man-(1→2)-α-D-Man-(1→3)-[α-D-Man-(1→6)]-β-D-Man-(1→4)-β-D-GlcNAc-(1→4)-α-D-GlcNAc-diphosphodolichol [in] => α-D-Man-(1→2)-α-D-Man-(1→2)-α-D-Man-(1→3)-[α-D-Man-(1→6)]-β-D-Man-(1→4)-β-D-GlcNAc-(1→4)-α-D-GlcNAc-diphosphodolichol [out]
   no enzyme is linked to this step in the database
8. GDP-α-D-mannose + a dolichyl phosphate => a dolichyl β-D-mannosyl phosphate + GDP (EC 2.4.1.83)
   no enzyme is linked to this step in the database
9. a dolichyl β-D-mannosyl phosphate [in] => a dolichyl β-D-mannosyl phosphate [out]
   no enzyme is linked to this step in the database
10. α-D-Man-(1→2)-α-D-Man-(1→2)-α-D-Man-(1→3)-[α-D-Man-(1→6)]-β-D-Man-(1→4)-β-D-GlcNAc-(1→4)-α-D-GlcNAc-diphosphodolichol + a dolichyl β-D-mannosyl phosphate => α-D-Man-(1→2)-α-D-Man-(1→2)-α-D-Man-(1→3)-[α-D-Man-(1→3)-α-D-Man-(1→6)]-β-D-Man-(1→4)-β-D-GlcNAc-(1→4)-α-D-GlcNAc-diphosphodolichol + a dolichyl phosphate + H+ (EC 2.4.1.258)
   enzyme: dolichyl-P-Man:Man5GlcNAc2-PP-dolichol alpha-1,3-mannosyltransferase, encoded by LOC104802172
   follows step 7
11. α-D-Man-(1→2)-α-D-Man-(1→2)-α-D-Man-(1→3)-[α-D-Man-(1→3)-α-D-Man-(1→6)]-β-D-Man-(1→4)-β-D-GlcNAc-(1→4)-α-D-GlcNAc-diphosphodolichol + a dolichyl β-D-mannosyl phosphate => α-D-Man-(1→2)-α-D-Man-(1→2)-α-D-Man-(1→3)-[α-D-Man-(1→2)-α-D-Man-(1→3)-α-D-Man-(1→6)]-β-D-Man-(1→4)-β-D-GlcNAc-(1→4)-α-D-GlcNAc-diphosphodolichol + a dolichyl phosphate + H+ (EC 2.4.1.259)
   enzyme: (mannosyl)6-(N-acetylglucosaminyl)2-diphosphodolichol:dolichyl beta-D-mannosyl phosphate mannosyl transferase, encoded by LOC104812323, LOC104819083
12. α-D-Man-(1→2)-α-D-Man-(1→2)-α-D-Man-(1→3)-[α-D-Man-(1→2)-α-D-Man-(1→3)-α-D-Man-(1→6)]-β-D-Man-(1→4)-β-D-GlcNAc-(1→4)-α-D-GlcNAc-diphosphodolichol + a dolichyl β-D-mannosyl phosphate => α-D-Man-a-(1→2)-α-D-Man-(1→2)-α-D-Man-(1→3)-[α-D-Man-(1→2)-α-D-Man-(1→3)-[α-D-Man-(1→6)]-α-D-Man-(1→6)]-β-D-Man-(1→4)-β-D-GlcNAc-(1→4)-α-D-GlcNAc-diphosphodolichol + a dolichyl phosphate + H+ (EC 2.4.1.260)
   enzyme: dolichyl-P-Man:Man7GlcNAc2-PP-dolichol alpha-1,6-mannosyltransferase, encoded by LOC104814061
13. α-D-Man-a-(1→2)-α-D-Man-(1→2)-α-D-Man-(1→3)-[α-D-Man-(1→2)-α-D-Man-(1→3)-[α-D-Man-(1→6)]-α-D-Man-(1→6)]-β-D-Man-(1→4)-β-D-GlcNAc-(1→4)-α-D-GlcNAc-diphosphodolichol + a dolichyl β-D-mannosyl phosphate => α-D-Man-(1→2)-α-D-Man-(1→2)-α-D-Man-(1→3)-[α-D-Man-(1→2)-α-D-Man-(1→3)-[α-D-Man-(1→2)-α-D-Man-(1→6)]-α-D-Man-(1→6)]-β-D-Man-(1→4)-β-D-GlcNAc-(1→4)-α-D-GlcNAc-diphosphodolichol + a dolichyl phosphate + H+ (EC 2.4.1.261)
   enzyme: (mannosyl)8-(N-acetylglucosaminyl)2-diphosphodolichol:dolichyl beta-D-mannosyl phosphate mannosyl transferase, encoded by LOC104812323, LOC104819083
14. a dolichyl phosphate + UDP-α-D-glucose => a dolichyl β-D-glucosyl phosphate + UDP (EC 2.4.1.117)
   enzyme: UDP-glucose:dolichyl-phosphate glucosyltransferase, encoded by LOC104824275
15. a dolichyl β-D-glucosyl phosphate [in] => a dolichyl β-D-glucosyl phosphate [out]
   no enzyme is linked to this step in the database
16. α-D-Man-(1→2)-α-D-Man-(1→2)-α-D-Man-(1→3)-[α-D-Man-(1→2)-α-D-Man-(1→3)-[α-D-Man-(1→2)-α-D-Man-(1→6)]-α-D-Man-(1→6)]-β-D-Man-(1→4)-β-D-GlcNAc-(1→4)-α-D-GlcNAc-diphosphodolichol + a dolichyl β-D-glucosyl phosphate => α-D-Glc-(1→3)-α-D-Man-(1→2)-α-D-Man-(1→2)-α-D-Man-(1→3)-[α-D-Man-(1→2)-α-D-Man-(1→3)-[α-D-Man-(1→2)-α-D-Man-(1→6)]-α-D-Man-(1→6)]-β-D-Man-(1→4)-β-D-GlcNAc-(1→4)-α-D-GlcNAc-diphosphodolichol + a dolichyl phosphate + H+ (EC 2.4.1.267)
   enzyme: (mannosyl)9-(N-acetylglucosaminyl)2-diphosphodolichol glucosyltransferase, encoded by LOC104823863
   follows step 13
17. α-D-Glc-(1→3)-α-D-Man-(1→2)-α-D-Man-(1→2)-α-D-Man-(1→3)-[α-D-Man-(1→2)-α-D-Man-(1→3)-[α-D-Man-(1→2)-α-D-Man-(1→6)]-α-D-Man-(1→6)]-β-D-Man-(1→4)-β-D-GlcNAc-(1→4)-α-D-GlcNAc-diphosphodolichol + a dolichyl β-D-glucosyl phosphate => α-D-Glc-(1→3)-α-D-Glc-(1→3)-α-D-Man-(1→2)-α-D-Man-(1→2)-α-D-Man-(1→3)-[α-D-Man-(1→2)-α-D-Man-(1→3)-[α-D-Man-(1→2)-α-D-Man-(1→6)]-α-D-Man-(1→6)]-β-D-Man-(1→4)-β-D-GlcNAc-(1→4)-α-D-GlcNAc-diphosphodolichol + a dolichyl phosphate + H+ (EC 2.4.1.265)
   no enzyme is linked to this step in the database
18. α-D-Glc-(1→3)-α-D-Glc-(1→3)-α-D-Man-(1→2)-α-D-Man-(1→2)-α-D-Man-(1→3)-[α-D-Man-(1→2)-α-D-Man-(1→3)-[α-D-Man-(1→2)-α-D-Man-(1→6)]-α-D-Man-(1→6)]-β-D-Man-(1→4)-β-D-GlcNAc-(1→4)-α-D-GlcNAc-diphosphodolichol + a dolichyl β-D-glucosyl phosphate => α-D-Glc-(1→2)-α-D-Glc-(1→3)-α-D-Glc-(1→3)-α-D-Man-(1→2)-α-D-Man-(1→2)-α-D-Man-(1→3)-[α-D-Man-(1→2)-α-D-Man-(1→3)-[α-D-Man-(1→2)-α-D-Man-(1→6)]-α-D-Man-(1→6)]-β-D-Man-(1→4)-β-D-GlcNAc-(1→4)-α-D-GlcNAc-diphosphodolichol + a dolichyl phosphate + H+ (EC 2.4.1.256)
   enzyme: dolichyl-P-Glc:Glc2Man9GlcNAc2-PP-dolichol alpha-1,2-glucosyltransferase, encoded by LOC104809903
19. α-D-Glc-(1→2)-α-D-Glc-(1→3)-α-D-Glc-(1→3)-α-D-Man-(1→2)-α-D-Man-(1→2)-α-D-Man-(1→3)-[α-D-Man-(1→2)-α-D-Man-(1→3)-[α-D-Man-(1→2)-α-D-Man-(1→6)]-α-D-Man-(1→6)]-β-D-Man-(1→4)-β-D-GlcNAc-(1→4)-α-D-GlcNAc-diphosphodolichol + a [protein]-L-asparagine => a dolichyl diphosphate + Glc3Man9(GlcNAc)2-[protein] [in] + H+ [in] (EC 2.4.99.18)
   no enzyme is linked to this step in the database

Genes (11): LOC104805865, LOC104808122, LOC104812317, LOC104810111, LOC104802172, LOC104812323, LOC104819083, LOC104814061, LOC104824275, LOC104823863, LOC104809903

This is the pathway protein N-glycosylation initial phase (eukaryotic)

Identifier: MANNOSYL-CHITO-DOLICHOL-BIOSYNTHESIS
Synonyms: mannosyl-chito-dolichol biosynthesis; eukaryotic N-linked glycosylation initial steps; dolichyl-diphosphooligosaccharide biosynthesis and attachment
Pathway class: Oligosaccharide Biosynthesis; Protein Glycosylation
Linked pathways: Glc3Man9(GlcNAc)2-[protein] -> protein N-glycosylation (yeast) processing in the ER; UDP-α-D-glucose -> UDP-α-D-glucose biosynthesis I; GDP-α-D-mannose -> GDP-mannose biosynthesis; a dolichyl phosphate -> dolichol and dolichyl phosphate biosynthesis
Evidence in the reference record: experimental
References: PMID 11278778, 10336995, 9878760, 16100113, 15615718, 8472892, 3896128

Summary (from the reference record of this pathway):
General Information: Eukaryotes synthesize asparagine-linked glycans using the lipid-linked precursor, dolichyl-diphosphooligosaccharide. Animals, plants, most fungi, Dictyostelium discoideum (slime mold), and Euglena gracilis use this tetradecasaccharide (14-sugar) precursor, although other protists glycosylate the precursor differently [PMID 15665075, 6088086]. The pathway for N-glycosylation is highly conserved. There is sequence similarity between some of the eukaryotic glycosyltransferases and bacterial transferases involved in murein and lipopolysaccharide biosynthesis. In addition, an N-linked protein glycosylation pathway similar to eukaryotes is found in the archaea (reviewed in [PMID 9878760]). The biosynthetic pathway for this lipid-linked precursor begins with the phosphorylation of dolichol, followed by stepwise addition of sugar residues to form the product dolichyl-diphosphooligosaccharide. This pathway is of particular interest in humans, because defects in the glycosyltransferases involved lead to congenital disorders of glycosylation. The genetic analysis of this pathway in a model organism, the budding yeast Saccharomyces cerevisiae, has helped to elucidate the molecular basis of these disorders (reviewed in [PMID 11306275]). Note that in plants, little information is known concerning the biosynthesis of dolichols [PMID 15336563]. Dolichyl phosphate is the essential carrier lipid for glycosyl residues. Each of the glycosyl residues is added by a specific glycosyltransferase, although not all have been defined [PMID 10517826]. Reactions in this pathway without defined or putative enzymes are indicated as hypothetical. The substrate specificity of these enzymes results in a highly ordered assembly of glycosyl residues [PMID 10336995]. Very little information regarding this pathway is available for the species Arabidopsis thaliana.
